Siroheme biosynthesis in Hansschlegelia quercus

Class: Porphyrin-containing compound metabolism. Proteins placed by automatic annotation (unreviewed entries).

Sub-pathway: sirohydrochlorin from precorrin-2
Step 1 of 1: precorrin-2 dehydrogenase (EC 1.3.1.76). Genes: cobA (EYR15_09285, A0A4Q9GKT9)
  precorrin-2 + NAD(+) = sirohydrochlorin + NADH + 2 H(+) [RHEA:15613]

Not placed at a step:
Other members. Genes: cobA (EYR15_05545, A0A4Q9GK76)
